One subsystem of EMBL GEMs Marinomonas fungiae JCM 18476, a genome-scale metabolic model of Marinomonas fungiae JCM 18476: 11 reactions and 7 genes.
The model file names no subsystems; reactions are grouped by the subsystem or pathway that their identifiers have in BiGG, VMH, KEGG or MetaCyc, so a group may be only a fragment of its pathway.

1. Murein D,D-carboxypeptidase (murein5p3p) (periplasm), EC 3.4.16.4
   H2O + Two linked disacharide pentapeptide and tripeptide murein units (uncrosslinked, middle of chain) → D-Alanine + Two linked disacharide tetrapeptide and tripeptide murein units (uncrosslinked, middle of chain)  (periplasm)
   Genes: WP_055461347.1

2. Murein L,D-carboxypeptidase (murein4p3p) (periplasm), EC 3.4.17.13
   H2O + Two linked disacharide tetrapeptide and tripeptide murein units (uncrosslinked, middle of chain) → D-Alanine + Two linked disacharide tripeptide murein units (uncrosslinked, middle of chain)  (periplasm)

3. Murein polymerizing transglycosylase
   2 Undecaprenyl-diphospho-N-acetylmuramoyl-(N-acetylglucosamine)-L-ala-D-glu-meso-2,6-diaminopimeloyl-D-ala-D-ala [cytosol] → 2 H+ [cytosol] + 2 Undecaprenyl diphosphate [cytosol] + Two linked disacharide pentapeptide murein units (uncrosslinked, middle of chain) [periplasm]
   Genes: WP_055463466.1 or WP_055463556.1 or WP_055463708.1 or (WP_055462846.1 and WP_055463556.1) or (WP_055462846.1 and WP_055463708.1)

4. Murein crosslinking transpeptidase 1A:(A2pm->D-ala) (periplasm)
   Two linked disacharide pentapeptide murein units (uncrosslinked, middle of chain) → D-Alanine + Two disacharide linked murein units, pentapeptide crosslinked tetrapeptide (A2pm->D-ala) (middle of chain)  (periplasm)
   Genes: WP_055461351.1 or WP_055463556.1 or WP_055463708.1 or WP_055464267.1

5. Murein D,D-carboxypeptidase (murein5px4p) (periplasm), EC 3.4.16.4
   H2O + Two disacharide linked murein units, pentapeptide crosslinked tetrapeptide (A2pm->D-ala) (middle of chain) → D-Alanine + Two disacharide linked murein units, tetrapeptide corsslinked tetrapeptide (A2pm->D-ala) (middle of chain)  (periplasm)
   Genes: WP_055461347.1

6. Murein crosslinking transpeptidase 1B:(A2pm->A2pm) (periplasm)
   Two linked disacharide pentapeptide murein units (uncrosslinked, middle of chain) → D-Alanyl-D-alanine + Two disacharide linked murein units, pentapeptide corsslinked tripeptide (A2pm->A2pm) (middle of chain)  (periplasm)
   Genes: WP_055463556.1 or WP_055463708.1

7. Murein D,D-carboxypeptidase (murein5p5p) (periplasm), EC 3.4.16.4
   H2O + Two linked disacharide pentapeptide murein units (uncrosslinked, middle of chain) → D-Alanine + Two linked disacharide pentapeptide and tetrapeptide murein units (uncrosslinked, middle of chain)  (periplasm)
   Genes: WP_055461347.1

8. Murein D,D-carboxypeptidase (murein5p4p) (periplasm), EC 3.4.16.4
   H2O + Two linked disacharide pentapeptide and tetrapeptide murein units (uncrosslinked, middle of chain) → D-Alanine + Two linked disacharide tetrapeptide murein units (uncrosslinked, middle of chain)  (periplasm)
   Genes: WP_055461347.1

9. Murein polymerizing transglycosylase 2 (three linked units)
   Undecaprenyl-diphospho-N-acetylmuramoyl-(N-acetylglucosamine)-L-ala-D-glu-meso-2,6-diaminopimeloyl-D-ala-D-ala [cytosol] + Two linked disacharide pentapeptide murein units (uncrosslinked, middle of chain) [periplasm] → H+ [cytosol] + Undecaprenyl diphosphate [cytosol] + Three linked disacharide pentapeptide murein units (uncrosslinked, middle of chain) [periplasm]
   Genes: WP_055463466.1 or WP_055463556.1 or WP_055463708.1 or (WP_055462846.1 and WP_055463556.1) or (WP_055462846.1 and WP_055463708.1)

10. Murein crosslinking transpeptidase 1A:(A2pm->D-ala) (periplasm)
   Three linked disacharide pentapeptide murein units (uncrosslinked, middle of chain) → 2 D-Alanine + Three disacharide linked murein units (pentapeptide crosslinked tetrapeptide (A2pm->D-ala) tetrapeptide corsslinked tetrapeptide (A2pm->D-ala)) (middle of chain)  (periplasm)
   Genes: WP_055461351.1 or WP_055463556.1 or WP_055463708.1 or WP_055464267.1

11. Murein D,D-carboxypeptidase (murein5px4px4p) (periplasm), EC 3.4.16.4
   H2O + Three disacharide linked murein units (pentapeptide crosslinked tetrapeptide (A2pm->D-ala) tetrapeptide corsslinked tetrapeptide (A2pm->D-ala)) (middle of chain) → D-Alanine + Three disacharide linked murein units (tetrapeptide crosslinked tetrapeptide (A2pm->D-ala) & tetrapeptide corsslinked tetrapeptide (A2pm->D-ala)) (middle of chain)  (periplasm)
   Genes: WP_055461347.1

Genes: WP_055461351.1, WP_055463556.1, WP_055463708.1, WP_055464267.1, WP_055461347.1, WP_055463466.1, WP_055462846.1

Subsystem: Murein Biosynthesis